Regulon: Araha.14378s0001 targets
Species: Arabidopsis halleri
Database: PlantRegMap
Method: promoter motif matches that lie in conserved elements or pass the FunTFBS conservation filter

Targets with a functional binding site (FunTFBS) (57):
Araha.0028s0012, Araha.0265s0001, Araha.0602s0014, Araha.0620s0008, Araha.0722s0001, Araha.10415s0019, Araha.10789s0009, Araha.10973s0005, Araha.10973s0006, Araha.1101s0008, Araha.1159s0010, Araha.12075s0002, Araha.12776s0003, Araha.13516s0010, Araha.13532s0012, Araha.14227s0011, Araha.1435s0001, Araha.14933s0008, Araha.15883s0002, Araha.1612s0021, Araha.16776s0002, Araha.17389s0001, Araha.1744s0006, Araha.18444s0003, Araha.18996s0001,
Araha.1906s0011, Araha.19411s0001, Araha.1971s0015, Araha.20049s0003, Araha.22099s0003, Araha.23239s0002, Araha.23444s0005, Araha.23444s0006, Araha.2415s0005, Araha.24867s0012, Araha.26638s0002, Araha.29128s0003, Araha.3147s0012, Araha.32473s0003, Araha.3287s0003, Araha.35580s0002, Araha.3806s0018, Araha.4024s0002, Araha.40568s0001, Araha.41373s0002, Araha.48675s0012, Araha.5150s0003, Araha.5900s0002, Araha.6174s0028, Araha.69001s0001,
Araha.6929s0002, Araha.7283s0008, Araha.7283s0009, Araha.7989s0003, Araha.8008s0007, Araha.8439s0004, Araha.9462s0004

Targets with a motif in a conserved element (123):
Araha.4262s0012, Araha.10230s0011, Araha.1084s0029, Araha.2779s0008, Araha.2734s0004, Araha.35000s0002, Araha.31166s0001, Araha.10868s0004, Araha.5498s0015, Araha.24854s0001, Araha.13184s0015, Araha.0436s0001, Araha.4940s0006, Araha.49879s0010, Araha.1084s0028, Araha.16804s0016, Araha.6236s0007, Araha.8490s0006, Araha.34834s0006, Araha.2112s0001, Araha.2163s0008, Araha.4200s0002, Araha.3362s0025, Araha.15609s0001, Araha.6837s0006,
Araha.1145s0004, Araha.18525s0001, Araha.3105s0044, Araha.14088s0007, Araha.32204s0002, Araha.3405s0002, Araha.7168s0001, Araha.0321s0006, Araha.9764s0015, Araha.5588s0003, Araha.0550s0030, Araha.8775s0004, Araha.0881s0016, Araha.6790s0010, Araha.4260s0003, Araha.6616s0006, Araha.2112s0007, Araha.11348s0003, Araha.1138s0014, Araha.26432s0002, Araha.38495s0002, Araha.9891s0004, Araha.5892s0002, Araha.43517s0003, Araha.7283s0002,
Araha.12581s0004, Araha.30022s0004, Araha.8755s0004, Araha.0391s0007, Araha.8311s0002, Araha.9585s0004, Araha.17303s0001, Araha.4590s0004, Araha.0602s0025, Araha.4414s0021, Araha.29161s0002, Araha.0098s0001, Araha.12817s0004, Araha.50753s0004, Araha.15483s0005, Araha.8372s0001, Araha.0382s0003, Araha.4629s0011, Araha.10593s0001, Araha.24071s0005, Araha.1826s0003, Araha.13184s0014, Araha.5855s0005, Araha.7562s0003, Araha.3034s0045,
Araha.1610s0014, Araha.6102s0001, Araha.3353s0003, Araha.0898s0001, Araha.33615s0001, Araha.19000s0003, Araha.0898s0011, Araha.4260s0004, Araha.1138s0024, Araha.9570s0012, Araha.0626s0007, Araha.1138s0015, Araha.24071s0004, Araha.3284s0022, Araha.5372s0002, Araha.0971s0021, Araha.18806s0002, Araha.9941s0009, Araha.5715s0016, Araha.0098s0002, Araha.0138s0012, Araha.15447s0005, Araha.25971s0004, Araha.0626s0008, Araha.24127s0004,
Araha.11265s0002, Araha.12146s0007, Araha.13291s0007, Araha.0098s0004, Araha.11756s0312, Araha.15705s0006, Araha.4629s0012, Araha.0722s0004, Araha.3353s0004, Araha.0838s0007, Araha.13516s0018, Araha.2321s0007, Araha.1615s0012, Araha.2296s0009, Araha.12732s0003, Araha.0503s0010, Araha.1061s0001, Araha.2756s0001, Araha.1514s0004, Araha.3403s0029, Araha.0049s0008, Araha.0098s0005, Araha.2214s0010
